MapMan bin: Protein biosynthesis > translation elongation > eEF1 aminoacyl-tRNA binding factor activity > eEF1B eEF1A-GDP-recycling complex
Species: Trochodendron aralioides
Database: MapMan bin assignment (PLAZA 5.0)
Identifier: 17.5.1.2
Parent bin: Protein biosynthesis > translation elongation > eEF1 aminoacyl-tRNA binding factor activity
Child terms with annotated genes: Protein biosynthesis > translation elongation > eEF1 aminoacyl-tRNA binding factor activity > eEF1B eEF1A-GDP-recycling complex > component eEF1B-beta/-delta (5); Protein biosynthesis > translation elongation > eEF1 aminoacyl-tRNA binding factor activity > eEF1B eEF1A-GDP-recycling complex > component eEF1B-gamma (2)

Protein biosynthesis > translation elongation > eEF1 aminoacyl-tRNA binding factor activity > eEF1B eEF1A-GDP-recycling complex > component eEF1B-beta/-delta (5):
TAR371G1051, TAR622G1115, TAR623G1682, TAR629G0582, TAR369G0065

Protein biosynthesis > translation elongation > eEF1 aminoacyl-tRNA binding factor activity > eEF1B eEF1A-GDP-recycling complex > component eEF1B-gamma (2):
TAR376G0561, TAR628G1088
